MapMan bin: Cell cycle organisation > mitosis and meiosis > meiotic recombination > meiotic crossover > FIGL1-FLIP meiotic crossover regulator complex > component FLIP
Species: Oryza sativa ssp. indica
Database: MapMan bin assignment (PLAZA 5.0)
Identifier: 13.3.5.5.5.2
Parent bin: Cell cycle organisation > mitosis and meiosis > meiotic recombination > meiotic crossover > FIGL1-FLIP meiotic crossover regulator complex

Genes assigned to this bin (1):
- OsR498G0305219200.01
